Methionine and cysteine metabolism in Gemella morbillorum M424
Subsystem of AGORA2 Gemella morbillorum M424, a genome-scale metabolic model of Gemella morbillorum M424, version 2.01. It holds 20 reactions and 21 genes.
Reactions are grouped by the subsystem they have in other AGORA2 strains.

1. Methyltransferase, EC 2.1.1.-
   5 Methyltetrahydropteroyltri L glutamate + S-Adenosyl-L-homocysteine + H+ ⇌ S-Adenosyl-L-methionine + Tetrahydropteroyltri L glutamate  (cytoplasm)
   Genes: g.2334.peg.106 or g.2334.peg.781 or g.2334.peg.1363
   MetaNetX MNXR29256

2. Adenosylhomocysteinase, EC 3.3.1.1
   S-Adenosyl-L-homocysteine + H2O ⇌ Adenosine + L-homocysteine  (cytoplasm)
   Genes: g.2334.peg.113
   MetaNetX MNXR578

3. O-Acetyl-L-homoserine acetate-lyase, EC 2.5.1.49
   O-Acetyl-L-homoserine + Reduced thioredoxin + thiosulfate(2-) ⇌ Acetate + H+ + L-homocysteine + Sulfite + Oxidized thioredoxin  (cytoplasm)
   Genes: 562982.3.peg.543
   MetaNetX MNXR93985

4. cysteine synthase (Thiosulfate), EC 2.5.1.47
   O-Acetyl-L-serine + Reduced thioredoxin + thiosulfate(2-) ⇌ Acetate + L-cysteine + H+ + Sulfite + Oxidized thioredoxin  (cytoplasm)
   Genes: 562982.3.peg.995
   MetaNetX MNXR82091

5. O-Acetyl-L-homoserine succinate-lyase (adding cysteine), EC 2.5.1.48
   O-Acetyl-L-homoserine + L-cysteine → Acetate + L-cystathionine + H+  (cytoplasm)
   Genes: 562982.3.53.peg
   MetaNetX MNXR79604

6. O-succinylhomoserine lyase reversible, EC 4.2.99.9
   L-cysteine + O-Succinyl-L-homoserine ⇌ L-cystathionine + H+ + Succinate  (cytoplasm)
   Genes: 562982.3.peg.53
   MetaNetX MNXR15065

7. L-methionine-S-oxide reductase, reversible, EC 1.8.4.13, 1.8.4.14
   L-Methionine Sulfoxide + Reduced thioredoxin ⇌ H2O + L-methionine + Oxidized thioredoxin  (cytoplasm)
   Genes: g.2334.peg.18
   MetaNetX MNXR83306

8. Methionine Adenosyltransferase, EC 2.5.1.6
   ATP + H2O + L-methionine → S-Adenosyl-L-methionine + phosphate + Diphosphate  (cytoplasm)
   Genes: g.2334.peg.1154
   Rhea 21083; KEGG R00177; MetaNetX MNXR101407

9. Cystathionine Beta-Synthase, EC 4.2.1.22
   L-homocysteine + L-serine → L-cystathionine + H2O  (cytoplasm)
   Genes: 562982.3.995_5.peg
   Rhea 10115; KEGG R01290; MetaNetX MNXR97019

10. 5 methyltetrahydropteroyltriglutamate homocysteine S methyltransferase, EC 2.1.1.14
   5 Methyltetrahydropteroyltri L glutamate + L-homocysteine → L-methionine + Tetrahydropteroyltri L glutamate  (cytoplasm)
   Genes: 562982.3.679_18.peg
   MetaNetX MNXR7613

11. S-adenosylhomocysteine nucleosidase reversible, EC 3.2.2.9
   S-Adenosyl-L-homocysteine + H2O ⇌ Adenine + S-Ribosyl-L-homocysteine  (cytoplasm)
   Genes: g.2334.peg.1183 and g.2334.peg.1183
   MetaNetX MNXR579

12. S-ribosylhomocysteine cleavage enzyme, EC 4.4.1.21
   S-Ribosyl-L-homocysteine → 4,5-dihydroxy-2,3-pentanedione + L-homocysteine  (cytoplasm)
   Genes: g.2334.peg.1133
   MetaNetX MNXR4623

13. homoserine O-trans-acetylase, EC 2.3.1.31
   Acetyl-CoA + L-homoserine ⇌ O-Acetyl-L-homoserine + CoA  (cytoplasm)
   Genes: 562982.3.939.peg
   MetaNetX MNXR3046

14. 3-Mercaptolactate:NAD+ Oxidoreductase, EC 1.1.1.27
   3-Mercaptolactate + NAD+ ⇌ H+ + 3-mercaptopyruvate + NADH  (cytoplasm)
   Genes: g.2334.peg.609
   MetaNetX MNXR69411

15. Serine acetyltransferase (EC 2.3.1.30)
   Acetyl-CoA + L-serine → O-Acetyl-L-serine + CoA  (cytoplasm)
   Genes: 562982.3.994_1.peg
   MetaNetX MNXR4808

16. cysteine synthase, EC 2.5.1.47
   O-Acetyl-L-serine + Hydrogen sulfide → Acetate + L-cysteine + H+  (cytoplasm)
   Genes: 562982.3.995_5.peg
   MetaNetX MNXR30965

17. O-succinylhomoserine lyase (H2S), irreversible, EC 4.2.99.9
   Hydrogen sulfide + O-Succinyl-L-homoserine → H+ + L-homocysteine + Succinate  (cytoplasm)
   Genes: 562982.3.peg.53
   MetaNetX MNXR32404

18. O-succinylhomoserine lyase (elimination)
   H2O + O-Succinyl-L-homoserine → 2-Oxobutanoate + H+ + Ammonium + Succinate  (cytoplasm)
   Genes: g.2334.peg.1531

19. 2-keto-4-methylthiobutyrate transamination, EC 2.6.1.5, 2.6.1.57
   2-keto-4-methylthiobutyrate + L-glutamate → 2-Oxoglutarate + L-methionine  (cytoplasm)
   Genes: g.2334.peg.1090
   KEGG R07396; MetaNetX MNXR95923

20. L-Serine Ammonia-Lyase Ec:4.3.1.17
   L-serine → Ammonium + Pyruvate  (cytoplasm)
   Genes: g.2334.peg.291 and g.2334.peg.24
   MetaNetX MNXR84190